One subsystem of 2754725.3 (emmamglass/ProbioticsAndWomensHealth), a genome-scale metabolic model of Corynebacterium incognitum: 10 reactions and 11 genes.
The model file names no subsystems; reactions are grouped by the subsystem or pathway that their identifiers have in BiGG, VMH, KEGG or MetaCyc, so a group may be only a fragment of its pathway.
The model names genes by KEGG entries, such as sufl:FIL70_14010. These are probably homologs, not this organism's own genes.

- o-Aminomuconate + H2O => NH3 + 4-Oxalocrotonate in the cytosol. 2-Aminomuconate Aminohydrolase (EC 3.5.99.5), encoded by sufl:FIL70_14010.
- 5-Hydroxyindoleacetaldehyde + H2O + NAD <=> 5-Hydroxyindoleacetate + NADH + 2 H+ in the cytosol. 5-Hydroxyindoleacetaldehyde:NAD+ oxidoreductase (EC 1.2.1.3), encoded by sld:T261_0279 or bme:BMEII0141.
- N-Formylkynurenine + H2O <=> Formate + L-Kynurenine + H+ in the cytosol. Arylformamidase (EC 3.5.1.9), encoded by pstg:E8M01_21440.
- 5-Hydroxy-N-formylkynurenine + H2O <=> 5-Hydroxykynurenine + Formate + H+ in the cytosol. Aryl-formylamine amidohydrolase (EC 3.5.1.9), encoded by pstg:E8M01_21440.
- Formylanthranilate + H2O <=> Formate + H+ + Anthranilate in the cytosol. N-Formylanthranilate amidohydrolase (EC 3.5.1.9), encoded by pstg:E8M01_21440.
- Indole-3-acetamide + H2O => NH3 + Indoleacetate in the cytosol. Indole Acetamide Hydrolase (EC 3.5.1.4), encoded by mvq:MYVA_1393 or csx:CSING_12525 or lagg:B0E33_10030.
- Indoleacetaldehyde + H2O + NAD <=> Indoleacetate + NADH + 2 H+ in the cytosol. Indole-3-acetaldehyde:NAD+ oxidoreductase (EC 1.2.1.3), encoded by sld:T261_0279 or bme:BMEII0141.
- 2 3-Hydroxyanthranilate + 4 O2 => 2 O2- + Cinnavalininate + 2 H2O2 + 2 H+ in the cytosol. Hydorogen-peroxide:hydrogen-peroxide oxidoreductase (EC 1.11.1.21, 1.11.1.6), encoded by cdr:CDHC03_0214 or rsa:RSal33209_0845.
- Indolepyruvate + H+ <=> CO2 + Indoleacetaldehyde in the cytosol. Indolepyruvate Decarboxylase (EC 4.1.1.43, 4.1.1.74), encoded by bob:GN304_01255.
- NAD + CoA + 2-Oxoadipate <=> NADH + CO2 + Glutaryl-CoA in the cytosol. 2-Oxoadipate Dehydrogenase Complex (EC 1.2.4.2, 1.8.1.4, 2.3.1.61), encoded by cgl:NCgl1084.

Subsystem: Tryptophan metabolism